# Arachidonic acid metabolism - Bombus bifarius (two-form bumblebee)
KEGG pathway bbif00590
Organism: Bombus bifarius (two-form bumblebee) (Eukaryotes > Animals > Insects > Hymenoptera)
Genes are placed on KEGG's reference pathway by orthology. The organism may not use every step.
Class: Metabolism > Lipid metabolism

[Reactions]
- Phosphatidylcholine <=> Arachidonate. Phosphatidylcholine + H2O <=> 1-Acyl-sn-glycero-3-phosphocholine + Arachidonate (R01317, EC 3.1.1.4). Catalysed by secretory phospholipase A2: 117206208, GXIVsPLA2 (117209997), 117210940, 117216532, 117216536, 117216749; calcium-independent phospholipase A2: iPLA2-VIA (117209224).
- Prostaglandin F2alpha => 15-Keto-prostaglandin F2alpha. Prostaglandin F2alpha + NAD+ <=> 15-Keto-prostaglandin F2alpha + NADH + H+ (R02683, EC 1.1.1.141). Catalysed by 15-hydroxyprostaglandin dehydrogenase (NAD): 117207114, 117207115, 117207116, 117207117, 117207119, 117207125.
- Prostaglandin H2 <=> Prostaglandin E2 (R02265, EC 5.3.99.3). Catalysed by microsomal prostaglandin-E synthase 2: Su(P) (117211393); cytosolic prostaglandin-E synthase: p23 (117206380).
- Prostaglandin E2 => (5Z,13E)-11alpha-Hydroxy-9,15-dioxoprost-5,13-dienoate. Prostaglandin E2 + NAD+ <=> (5Z,13E)-11alpha-Hydroxy-9,15-dioxoprost-5,13-dienoate + NADH + H+ (R02580, EC 1.1.1.141). Catalysed by 15-hydroxyprostaglandin dehydrogenase (NAD): 117207114, 117207115, 117207116, 117207117, 117207119, 117207125.
- (5Z,13E)-11alpha-Hydroxy-9,15-dioxoprost-5,13-dienoate => (5Z)-11alpha-Hydroxy-9,15-dioxoprostanoate. (5Z)-11alpha-Hydroxy-9,15-dioxoprostanoate + NAD+ <=> (5Z,13E)-11alpha-Hydroxy-9,15-dioxoprost-5,13-dienoate + NADH + H+ (R04556, EC 1.3.1.48). Catalysed by prostaglandin reductase 1: 117211055.
- (5Z,13E)-11alpha-Hydroxy-9,15-dioxoprost-5,13-dienoate => (5Z)-11alpha-Hydroxy-9,15-dioxoprostanoate. (5Z)-11alpha-Hydroxy-9,15-dioxoprostanoate + NADP+ <=> (5Z,13E)-11alpha-Hydroxy-9,15-dioxoprost-5,13-dienoate + NADPH + H+ (R04557, EC 1.3.1.48). Catalysed by prostaglandin reductase 1: 117211055.
- Prostaglandin E2 => Prostaglandin F2alpha. Prostaglandin F2alpha + NADP+ <=> Prostaglandin E2 + NADPH + H+ (R02581, EC 1.1.1.184, 1.1.1.189). Catalysed by carbonyl reductase 1: 117205298.
- Prostaglandin H2 <=> Prostaglandin D2 (R02266, EC 5.3.99.2). Catalysed by prostaglandin-H2 D-isomerase / glutathione transferase: GstS4 (117207347), 117208082, 117208427, 117208438, 117208457, 117208467, 117208484, 117208486, 117210483, GstS1 (117210776), 117210780, 117212144, 117212145, 117212534, 117212608, 117213343, 117213369, 117213372, 117213373, 117213865, 117213874, 117213877, 117214101, 117214111, 117214125, 117214138, 117214140, 117214152, 117214598, 117214600, 117214622, 117214624, 117214636, 117214637, 117215035, 117215126, 117215154, 117215172, 117215257, 117215258, 117215423, 117215462, 117215483, 117215508, 117215510, 117215534, 117215536, 117215544, 117215605, 117215721, 117215949, 117215950, 117216084, 117216089, 117216105, 117216108, 117216109, 117216480, 117216490.
- 15(S)-HPETE => (15S)-15-Hydroxy-5,8,11-cis-13-trans-eicosatetraenoate. 2 Glutathione + 15(S)-HPETE <=> Glutathione disulfide + (15S)-15-Hydroxy-5,8,11-cis-13-trans-eicosatetraenoate + H2O (R07035, EC 1.11.1.12). Catalysed by phospholipid-hydroperoxide glutathione peroxidase: 117207632.
- Leukotriene B4 => 12-Keto-leukotriene B4. Leukotriene B4 + NAD+ <=> 12-Keto-leukotriene B4 + H+ + NADH (R03863, EC 1.3.1.48). Catalysed by prostaglandin reductase 1: 117211055.
- Leukotriene B4 => 12-Keto-leukotriene B4. Leukotriene B4 + NADP+ <=> 12-Keto-leukotriene B4 + H+ + NADPH (R03864, EC 1.3.1.48). Catalysed by prostaglandin reductase 1: 117211055.
- Leukotriene C4 => Leukotriene D4. Leukotriene C4 + H2O <=> Leukotriene D4 + L-Glutamate (R09875, EC 3.4.19.14). Catalysed by gamma-glutamyltranspeptidase / glutathione hydrolase / leukotriene-C4 hydrolase: 117205001, 117209228.
- 5(S)-HPETE => 5(S)-HETE. 2 Glutathione + 5(S)-HPETE <=> Glutathione disulfide + 5(S)-HETE + H2O (R07034, EC 1.11.1.12). Catalysed by phospholipid-hydroperoxide glutathione peroxidase: 117207632.
- 12(S)-HPETE => 12(S)-HETE. 2 Glutathione + 12(S)-HPETE <=> Glutathione disulfide + 12(S)-HETE + H2O (R13043, EC 1.11.1.12). Catalysed by phospholipid-hydroperoxide glutathione peroxidase: 117207632.
